A KEGG organism pathway
Organism: Methylomonas montana (Prokaryotes > Bacteria > other Gammaproteobacteria > Methylomonas)
Genes are placed on KEGG's reference pathway by orthology. The organism may not use every step.

[Genes]
- QZJ86_06070: cation-transporting P-type ATPase [K01539; EC 7.2.2.13]
- eno (QZJ86_16075): phosphopyruvate hydratase [K01689; EC 4.2.1.11]

This pathway is Cytoskeleton in muscle cells - Methylomonas montana.
KEGG pathway mmot04820
Class: Cellular Processes > Cell motility
